Lipopolysaccharide Biosynthesis / Recycling in Caldimonas manganoxidans ATCC BAA 369
Subsystem of EMBL GEMs Caldimonas manganoxidans ATCC BAA 369, a genome-scale metabolic model of Caldimonas manganoxidans ATCC BAA 369. It holds 24 reactions and 17 genes.
The model file names no subsystems; reactions are grouped by the subsystem or pathway that their identifiers have in BiGG, VMH, KEGG or MetaCyc, so a group may be only a fragment of its pathway.

1. 3-deoxy -D-manno-octulosonic -acid 8-phosphate synthase (KDOPS), EC 2.5.1.55
   D-Arabinose 5-phosphate + H2O + Phosphoenolpyruvate => 3-Deoxy-D-manno-octulosonate 8-phosphate + Phosphate  (cytosol)
   Genes: WP_019562075.1

2. 3-deoxy-manno-octulosonate-8-phosphatase (KDOPP), EC 3.1.3.45
   H2O + 3-Deoxy-D-manno-octulosonate 8-phosphate => 3-Deoxy-D-manno-2-octulosonate + Phosphate  (cytosol)
   Genes: WP_019561250.1

3. 3-deoxy-manno-octulosonate cytidylyltransferase (KDOCT2), EC 2.7.7.38
   CTP + 3-Deoxy-D-manno-2-octulosonate => CMP-3-deoxy-D-manno-octulosonate + Diphosphate  (cytosol)
   Genes: WP_019559366.1

4. 3-deoxy-D-manno-octulosonic acid transferase (MOAT), EC 2.4.99.12
   CMP-3-deoxy-D-manno-octulosonate + 2,3,2'3'-Tetrakis(beta-hydroxymyristoyl)-D-glucosaminyl-1,6-beta-D-glucosamine 1,4'-bisphosphate => CMP + H+ + KDO-lipid IV(A)  (cytosol)
   Genes: WP_019559274.1

5. 3-deoxy-D-manno-octulosonic acid transferase (MOAT2), EC 2.4.99.13
   CMP-3-deoxy-D-manno-octulosonate + KDO-lipid IV(A) => CMP + H+ + KDO(2)-lipid IV(A)  (cytosol)
   Genes: WP_019559274.1

6. Endotoxin Synthesis (lauroyl transferase) (EDTXS1), EC 2.3.1.241
   Dodecanoyl-ACP (n-C12:0ACP) + KDO(2)-lipid IV(A) => Acyl carrier protein + KDO(2)-lipid IV(A) with laurate  (cytosol)
   Genes: WP_019559858.1 or WP_019559859.1

7. UDP-N-acetylglucosamine acyltransferase (UAGAAT), EC 2.3.1.129
   (R)-3-Hydroxytetradecanoyl-[acyl-carrier protein] + UDP-N-acetyl-D-glucosamine <=> Acyl carrier protein + UDP-3-O-(3-hydroxytetradecanoyl)-N-acetylglucosamine  (cytosol)
   Genes: WP_019560219.1 or (WP_019559747.1 and WP_019560219.1)

8. UDP-3-O-acetylglucosamine deacetylase (UHGADA), EC 3.5.1.108
   H2O + UDP-3-O-(3-hydroxytetradecanoyl)-N-acetylglucosamine => Acetate + UDP-3-O-(3-hydroxytetradecanoyl)-D-glucosamine  (cytosol)
   Genes: WP_019561398.1

9. UDP-3-O-(3-hydroxymyristoyl)glucosamine acyltransferase (U23GAAT), EC 2.3.1.191
   (R)-3-Hydroxytetradecanoyl-[acyl-carrier protein] + UDP-3-O-(3-hydroxytetradecanoyl)-D-glucosamine => Acyl carrier protein + H+ + UDP-2,3-bis(3-hydroxytetradecanoyl)glucosamine  (cytosol)
   Genes: WP_019560221.1

10. Lipid A disaccaride synthase (LPADSS), EC 2.4.1.182
   2,3-Bis(3-hydroxytetradecanoyl)-beta-D-glucosaminyl 1-phosphate + UDP-2,3-bis(3-hydroxytetradecanoyl)glucosamine => H+ + Lipid A Disaccharide + UDP  (cytosol)
   Genes: WP_019560218.1

11. Tetraacyldisaccharide 4'kinase (TDSK), EC 2.7.1.130
   ATP + Lipid A Disaccharide => ADP + H+ + 2,3,2'3'-Tetrakis(beta-hydroxymyristoyl)-D-glucosaminyl-1,6-beta-D-glucosamine 1,4'-bisphosphate  (cytosol)
   Genes: WP_033370840.1

12. UDP-sugar hydrolase (USHD), EC 3.6.1.54
   H2O + UDP-2,3-bis(3-hydroxytetradecanoyl)glucosamine => 2 H+ + 2,3-Bis(3-hydroxytetradecanoyl)-beta-D-glucosaminyl 1-phosphate + UMP  (cytosol)
   Genes: WP_019559394.1 or WP_083932392.1

13. Endotoxin Synthesis (myristoyl transferase) (EDTXS2), EC 2.3.1.243
   KDO(2)-lipid IV(A) with laurate + Myristoyl-ACP (n-C14:0ACP) => Acyl carrier protein + KDO(2)-lipid (A)  (cytosol)

14. Lipid A transport via ABC system (periplasm) (LIPAabcpp)
   ATP [cytosol] + H2O [cytosol] + KDO(2)-lipid (A) [cytosol] => ADP [cytosol] + H+ [cytosol] + Phosphate [cytosol] + KDO(2)-lipid (A) [periplasm]
   Genes: WP_019559185.1 or WP_019559881.1

15. Phosphoethanolamine transferase (c-C16:1) (PETNT161pp)
   KDO(2)-lipid (A) + Phosphatidylethanolamine (dihexadec-9enoyl, n-C16:1) => 1,2-Diacyl-sn-glycerol (dihexadec-9-enoyl, n-C16:1) + Phosphoethanolamine KDO(2)-lipid (A)  (periplasm)
   Genes: WP_019561583.1

16. Phosphoethanolamine lipid A transport via vector (periplasm to extracellular) (ENLIPAtex)
   Phosphoethanolamine KDO(2)-lipid (A) [periplasm] => Phosphoethanolamine KDO(2)-lipid (A) [extracellular space]

17. Endotoxin Synthesis (palmitoleoyl ACP) (EDTXS3)
   Cis-hexadec-9-enoyl-[acyl-carrier protein] (n-C16:1) + KDO(2)-lipid IV(A) => Acyl carrier protein + KDO(2)-lipid IV(A) with palmitoleoyl  (cytosol)
   Genes: WP_019559858.1

18. Endotoxin Synthesis (myristoyl transferase) (EDTXS4)
   KDO(2)-lipid IV(A) with palmitoleoyl + Myristoyl-ACP (n-C14:0ACP) => Acyl carrier protein + Cold adapted KDO(2)-lipid (A)  (cytosol)

19. Lipid (cold) A transport via ABC system (periplasm) (LIPACabcpp)
   ATP [cytosol] + H2O [cytosol] + Cold adapted KDO(2)-lipid (A) [cytosol] => ADP [cytosol] + H+ [cytosol] + Phosphate [cytosol] + Cold adapted KDO(2)-lipid (A) [periplasm]
   Genes: WP_019559185.1

20. Cold lipid A transport via vector (periplasm to extracellular) (CLIPAtex)
   Cold adapted KDO(2)-lipid (A) [periplasm] => Cold adapted KDO(2)-lipid (A) [extracellular space]

21. Galactosyltransferase LPS O antigen biosynthesis (OGLT)
   Undecaprenyl phosphate + UDPgalactose => UMP + Undecaprenyl-diphosphate-galactose  (cytosol)

22. Rhamnosyl transferase LPS O antigen biosynthesis (ORLT)
   DTDP-L-rhamnose + Undecaprenyl-diphosphate-galactose => DTDP + H+ + Undecaprenyl-diphosphate-galactose-rhamnose  (cytosol)

23. Mannosyl transferase LPS O antigen biosynthesis (OMLT)
   GDP-D-mannose + Undecaprenyl-diphosphate-galactose-rhamnose => GDP + H+ + Undecaprenyl-diphosphate-galactose-rhamnose-mannose  (cytosol)

24. Abequosyl transferase LPS O antigen biosynthesis (OALT)
   Undecaprenyl-diphosphate-galactose-rhamnose-mannose + CDP-abequose => CDP + H+ + Undecaprenyl diphosphate galactose-rhamnose-mannose-abequose  (cytosol)